A KEGG organism pathway
Organism: Vibrio chaetopteri (Prokaryotes > Bacteria > other Gammaproteobacteria > Vibrio)
The steps and any description are KEGG's general ones. This genome's genes are matched to them by orthology.

[Reaction sequence 1 (genes listed for only part of it)]
Step 1: D-Glucose 1-phosphate => UDP-glucose. UTP + D-Glucose 1-phosphate <=> Diphosphate + UDP-glucose (R00289, EC 2.7.7.9). Catalysed by UTP--glucose-1-phosphate uridylyltransferase: galU (PG915_01990), galU (PG915_14120).
Step 2: UDP-glucose => Amylose. Reaction R00292. No gene is listed for this step.
Step 3: From the substrate of step 1: D-Glucose 1-phosphate => ADP-glucose. ATP + D-Glucose 1-phosphate <=> Diphosphate + ADP-glucose (R00948, EC 2.7.7.27). Catalysed by glucose-1-phosphate adenylyltransferase: glgC (PG915_06200), glgC (PG915_17720), glgC (PG915_21970).
Step 4: ADP-glucose => Amylose. ADP-glucose + Amylose <=> ADP + Amylose (R02421, EC 2.4.1.21). Catalysed by starch synthase: glgA (PG915_06205).
Step 5: Amylose <=> Starch (R02110, EC 2.4.1.18). Catalysed by 1,4-alpha-glucan branching enzyme: glgB (PG915_19050).

[Reaction sequence 2]
Step 1: Starch => D-Glucose 1-phosphate. Starch + Orthophosphate <=> Amylose + D-Glucose 1-phosphate (R02111, EC 2.4.1.1). Catalysed by glycogen phosphorylase: PG915_19060; 4-alpha-glucanotransferase: malQ (PG915_19055); pullulanase: pulA (PG915_22295).
Step 2: D-Glucose 1-phosphate <=> D-Glucose 6-phosphate (R08639, EC 5.4.2.2). Catalysed by phosphoglucomutase: pgm (PG915_13200).

[Further reactions]
  Starch => Maltodextrin. Starch + n H2O <=> (n+1) Maltodextrin (R11261, EC 3.2.1.68). Catalysed by isoamylase: glgX (PG915_20255).
  D-Glucose 6-phosphate <=> D-Fructose 6-phosphate (R00771, EC 5.3.1.9). Catalysed by glucose-6-phosphate isomerase: pgi (PG915_02500); glucose-6-phosphate isomerase, archaeal: PG915_18200.
  alpha,alpha'-Trehalose 6-phosphate => D-Glucose + D-Glucose 6-phosphate. H2O + alpha,alpha'-Trehalose 6-phosphate <=> D-Glucose + D-Glucose 6-phosphate (R00837, EC 3.2.1.122, 3.2.1.93). Catalysed by trehalose-6-phosphate hydrolase: treC (PG915_13105); maltose-6'-phosphate glucosidase: PG915_00385, PG915_10610.
  alpha,alpha-Trehalose => alpha,alpha'-Trehalose 6-phosphate. alpha,alpha-Trehalose + Protein N(pi)-phospho-L-histidine <=> alpha,alpha'-Trehalose 6-phosphate + Protein histidine (R02780, EC 2.7.1.201). Catalysed by sugar PTS system EIIA component: crr (PG915_04650); trehalose PTS system EIIBC or EIIBCA component: treB (PG915_13110).
  Cellobiose => D-Glucose. Cellobiose + H2O <=> 2 D-Glucose (R00306, EC 3.2.1.21). Catalysed by beta-glucosidase: PG915_10700, PG915_21680; beta-glucosidase: PG915_10025.
  Cellobiose => D-Glucose 1-phosphate + D-Glucose. Cellobiose + Orthophosphate <=> D-Glucose 1-phosphate + D-Glucose (R00952, EC 2.4.1.20). Catalysed by cellobiose phosphorylase: PG915_10015.
  Cellobiose => 6-Phospho-beta-D-glucosyl-(1,4)-D-glucose. Protein N(pi)-phospho-L-histidine + Cellobiose <=> Protein histidine + 6-Phospho-beta-D-glucosyl-(1,4)-D-glucose (R11172, EC 2.7.1.205). Catalysed by cellobiose PTS system EIIA component: PG915_02550, chbA (PG915_21350); cellobiose PTS system EIIB component: PG915_02540, PG915_21360; cellobiose PTS system EIIC component: PG915_02545, PG915_21355, PG915_21365.
  6-Phospho-beta-D-glucosyl-(1,4)-D-glucose => D-Glucose 6-phosphate + D-Glucose. 6-Phospho-beta-D-glucosyl-(1,4)-D-glucose + H2O <=> D-Glucose + D-Glucose 6-phosphate (R00839, EC 3.2.1.86). Catalysed by 6-phospho-beta-glucosidase: PG915_02555, PG915_10455; 6-phospho-beta-glucosidase: ascB (PG915_05415), PG915_16755, PG915_21380, PG915_21615.
  Cellulose => Cellodextrin. Cellulose + H2O <=> Cellulose + Cellodextrin (R11307, EC 3.2.1.4). Catalysed by endoglucanase: PG915_09995, PG915_10055.
  Cellodextrin => Cellobiose + D-Glucose. Cellodextrin + (n-2) H2O <=> (n-2) D-Glucose + Cellobiose (R02887, EC 3.2.1.21). Catalysed by beta-glucosidase: PG915_10700, PG915_21680; beta-glucosidase: PG915_10025.
  Cellodextrin <=> Cellobiose (R11308, EC 3.2.1.4). Catalysed by endoglucanase: PG915_09995, PG915_10055.
  Starch <=> Dextrin + Maltose (R02112, EC 3.2.1.1). Catalysed by alpha-amylase: PG915_00695, PG915_20970, PG915_23860.
  Maltose => D-Glucose. Maltose + H2O <=> 2 D-Glucose (R00028, EC 3.2.1.20). Catalysed by alpha-glucosidase: malZ (PG915_05175), PG915_05325.
  Maltose => Maltose 6'-phosphate. Protein N(pi)-phospho-L-histidine + Maltose <=> Protein histidine + Maltose 6'-phosphate (R04111, EC 2.7.1.208). Catalysed by alpha-glucoside PTS system EIICB component: PG915_10605; sugar PTS system EIIA component: crr; maltose/glucose PTS system EIICB component: PG915_00375; maltose PTS system EIICB or EIICBA component: PG915_05330.
  Maltose 6'-phosphate => D-Glucose + D-Glucose 6-phosphate. H2O + Maltose 6'-phosphate <=> D-Glucose + D-Glucose 6-phosphate (R00838, EC 3.2.1.122). Catalysed by maltose-6'-phosphate glucosidase: PG915_00385, PG915_10610.
  Maltose 6'-phosphate => Maltose. Maltose 6'-phosphate + H2O <=> Maltose + Orthophosphate (R10486, EC 3.1.3.90). Catalysed by maltose 6'-phosphate phosphatase: PG915_05335.
  Maltose => D-Glucose + Amylose. Amylose + n D-Glucose <=> n Maltose (R05196, EC 2.4.1.25). Catalysed by 4-alpha-glucanotransferase: malQ.
  Dextrin => D-Glucose. Dextrin + H2O <=> D-Glucose + Dextrin (R01791, EC 3.2.1.10). Catalysed by oligo-1,6-glucosidase: PG915_21275, PG915_21480.
  Maltodextrin => Maltose. Maltodextrin + H2O <=> Maltose (R11262, EC 3.2.1.1). Catalysed by alpha-amylase: PG915_00695, PG915_20970, PG915_23860.
  Sucrose => D-Glucose + D-Fructose. Sucrose + H2O <=> D-Fructose + D-Glucose (R00801, EC 3.2.1.10, 3.2.1.20, 3.2.1.26). Catalysed by oligo-1,6-glucosidase: PG915_21275, PG915_21480; alpha-glucosidase: malZ, PG915_05325; beta-fructofuranosidase: PG915_18630, PG915_20375.
  D-Fructose => D-Fructose 6-phosphate. ATP + D-Fructose <=> ADP + D-Fructose 6-phosphate (R00760, EC 2.7.1.4). Catalysed by fructokinase: PG915_16765, PG915_20355.
  Sucrose => Sucrose 6-phosphate. Sucrose + Protein N(pi)-phospho-L-histidine <=> Sucrose 6-phosphate + Protein histidine (R00811, EC 2.7.1.211). Catalysed by sucrose PTS system EIIBCA or EIIBC component: PG915_18640, PG915_20370.
  Sucrose 6-phosphate => D-Fructose + D-Glucose 6-phosphate. Sucrose 6-phosphate + H2O <=> D-Fructose + D-Glucose 6-phosphate (R03921, EC 3.2.1.26). Catalysed by beta-fructofuranosidase: PG915_18630, PG915_20375.
  Isomaltose => D-Glucose. Isomaltose + H2O <=> alpha-D-Glucose + D-Glucose (R01718, EC 3.2.1.10). Catalysed by oligo-1,6-glucosidase: PG915_21275, PG915_21480.
  UDP-glucose => Cellulose. UDP-glucose + Cellulose <=> UDP + Cellulose (R02889, EC 2.4.1.12). Catalysed by cellulose synthase (UDP-forming): bcsA (PG915_14075).
  beta-D-Glucoside => D-Glucose. beta-D-Glucoside + H2O <=> D-Glucose + ROH (R03527, EC 3.2.1.21). Catalysed by beta-glucosidase: PG915_10700, PG915_21680; beta-glucosidase: PG915_10025.

This pathway is Starch and sucrose metabolism - Vibrio chaetopteri.
KEGG pathway vck00500
Class: Metabolism > Carbohydrate metabolism

[Modules complete in this genome]
  Glycogen degradation, glycogen => glucose-6P (M00855)
  Glycogen biosynthesis, glucose-1P => glycogen/starch (M00854)
